Pathway: Mycolic acid biosynthesis - Sulfurifustis variabilis
KEGG pathway sva00074
Organism: Sulfurifustis variabilis (Prokaryotes > Bacteria > other Gammaproteobacteria > Sulfurifustis)
Genes are placed on KEGG's reference pathway by orthology. The organism may not use every step.
Class: Metabolism > Lipid metabolism

## Reactions
- Malonyl-CoA + Acyl-carrier protein => Malonyl-[acyl-carrier protein]. Malonyl-CoA + Acyl-carrier protein <=> CoA + Malonyl-[acyl-carrier protein] (R01626, EC 2.3.1.39). Catalysed by [acyl-carrier-protein] S-malonyltransferase: SVA_1879.
- Apo-[acyl-carrier protein] => Acyl-carrier protein. CoA + Apo-[acyl-carrier protein] <=> Adenosine 3',5'-bisphosphate + Acyl-carrier protein (R01625, EC 2.7.8.7). Catalysed by holo-[acyl-carrier protein] synthase: SVA_1673.
